One subsystem of EMBL GEMs Gulbenkiania indica DSM 17901, a genome-scale metabolic model of Gulbenkiania indica DSM 17901: 6 reactions and 4 genes.
The model file names no subsystems; reactions are grouped by the subsystem or pathway that their identifiers have in BiGG, VMH, KEGG or MetaCyc, so a group may be only a fragment of its pathway.

1. Nicotinate-mononucleotide adenylyltransferase, EC 6.3.5.1
   ATP + Deamino-NAD+ + L-Glutamine + H2O -> AMP + L-Glutamate + H+ + Nicotinamide adenine dinucleotide + Diphosphate  (cytosol)
   Genes: WP_055433541.1 or WP_055434301.1

2. Nicotinate D-ribonucleotide synthase (ATP), EC 2.7.1.173
   ATP + Nicotinate D-ribonucleoside -> ADP + H+ + Nicotinate D-ribonucleotide  (cytosol)
   Genes: WP_054286588.1

3. 5'-nucleotidase, EC 3.1.3.5
   H2O + Nicotinate D-ribonucleotide -> Phosphate + Nicotinate D-ribonucleoside  (cytosol)

4. Nicotinamide ribonucleotide phosphohydrolase, EC 3.1.3.5
   H2O + NMN -> Phosphate + N Ribosylnicotinamide C11H15N2O5  (cytosol)
   Genes: WP_054286588.1

5. Purine nucleoside phosphorylase, EC 2.4.2.1
   Phosphate + N Ribosylnicotinamide C11H15N2O5 <-> H+ + Nicotinamide + Alpha-D-Ribose 1-phosphate  (cytosol)

6. NMN synthetase, EC 2.4.2.12
   H+ + Nicotinamide + 5-Phospho-alpha-D-ribose 1-diphosphate -> NMN + Diphosphate  (cytosol)
   Genes: WP_054285348.1

Genes: WP_055433541.1, WP_055434301.1, WP_054286588.1, WP_054285348.1

Subsystem: NAD Metabolism